# Vesicle trafficking > endocytic trafficking > ESCRT-mediated sorting > ESCRT-III complex > component VPS2/CHMP2

Organism: Amborella trichopoda
Source: MapMan bin assignment (PLAZA 5.0)

Genes assigned to this bin (2):
- ATR0559G333
- ATR1098G075

Identifier: 22.4.1.3.3
Parent bin: Vesicle trafficking > endocytic trafficking > ESCRT-mediated sorting > ESCRT-III complex
